L-fucose degradation in Gramella jeungdoensis

Class: Carbohydrate degradation. Proteins placed by automatic annotation (unreviewed entries).

Sub-pathway: L-lactaldehyde and glycerone phosphate from L-fucose
Step 1 of 3: L-fucose isomerase (EC 5.3.1.25). Genes: fucI (E2488_08520, A0A4Y8AUG1)
  L-fucose = L-fuculose [RHEA:17233]
